Organism: Enterococcus thailandicus. Proteins placed by automatic annotation (unreviewed entries).

Member: glycine hydroxymethyltransferase (EC 2.1.2.1). Genes: glyA (A6E74_05010, A0A179ESL9)
  (6R)-5,10-methylene-5,6,7,8-tetrahydrofolate + glycine + H2O = (6S)-5,6,7,8-tetrahydrofolate + L-serine [RHEA:15481]
Member: formate--tetrahydrofolate ligase (EC 6.3.4.3). Genes: fhs (A6E74_09215, A0A179EQE9), fhs (A6E74_03670, A0A179ETL7)
  (6S)-5,6,7,8-tetrahydrofolate + formate + ATP = (6R)-10-formyltetrahydrofolate + ADP + phosphate [RHEA:20221]
Member: methylenetetrahydrofolate dehydrogenase (NADP(+)) (EC 1.5.1.5); methenyltetrahydrofolate cyclohydrolase (EC 3.5.4.9). Genes: folD (A6E74_00590, A0A179EUN3)
  (6R)-5,10-methylene-5,6,7,8-tetrahydrofolate + NADP(+) = (6R)-5,10-methenyltetrahydrofolate + NADPH [RHEA:22812]
  (6R)-5,10-methenyltetrahydrofolate + H2O = (6R)-10-formyltetrahydrofolate + H(+) [RHEA:23700]

Pathway: tetrahydrofolate interconversion (one-carbon metabolism) in Enterococcus thailandicus.
